Pathway: Efferocytosis - Shewanella seohaensis
KEGG pathway sseh04148
Organism: Shewanella seohaensis (Prokaryotes > Bacteria > other Gammaproteobacteria > Shewanella)
Derived from the reference map by orthology, which does not show that the pathway is active here.
Class: Cellular Processes > Transport and catabolism

[Genes]
- speF (N7V09_03980): ornithine decarboxylase SpeF [K01581; EC 4.1.1.17]
- petA (N7V09_20475): ubiquinol-cytochrome c reductase iron-sulfur subunit [K00411; EC 7.1.1.8]
